Organism: Sus scrofa
Source: Rat Genome Database Pathway Ontology annotations
Evidence codes: ISO sequence orthology

Genes annotated directly (9):
- ERCC8 (ERCC excision repair 8, CSA ubiquitin ligase complex subunit): ISO PMID:22824526
- XPA (XPA, DNA damage recognition and repair factor): ISO PMID:22824526
- ERCC3 (ERCC excision repair 3, TFIIH core complex helicase subunit): ISO PMID:22824526
- XPC (XPC complex subunit, DNA damage recognition and repair factor): ISO PMID:22824526
- DDB1 (damage specific DNA binding protein 1): ISO PMID:22824526
- ERCC2 (ERCC excision repair 2, TFIIH core complex helicase subunit): ISO PMID:22824526
- ERCC4 (ERCC excision repair 4, endonuclease catalytic subunit): ISO PMID:22824526; ISO PMID:24004570
- ERCC6 (ERCC excision repair 6, chromatin remodeling factor): ISO PMID:22824526
- ERCC5 (ERCC excision repair 5, endonuclease): ISO PMID:22824526

Pathway: altered nucleotide excision repair pathway
A nucleotide excision repair pathway that deviates from what its normal course should be. Defects in this repair pathway have been associated with cancer and premature aging.
Identifier: PW:0001359
Parent terms: is a nucleotide excision repair pathway; is a altered single-strand DNA repair pathway
